2-deoxy-D-ribose 1-phosphate degradation in Peribacillus simplex

Class: Carbohydrate degradation. Proteins placed by automatic annotation (unreviewed entries).

Sub-pathway: D-glyceraldehyde 3-phosphate and acetaldehyde from 2-deoxy-alpha-D-ribose 1-phosphate
Step 2 of 2: deoxyribose-phosphate aldolase (EC 4.1.2.4). Genes: deoC (AS888_03995, A0A109N1D5)
  2-deoxy-D-ribose 5-phosphate = D-glyceraldehyde 3-phosphate + acetaldehyde [RHEA:12821]
